Organism: Catenovulum agarivorans DS-2. Proteins placed by automatic annotation (unreviewed entries).

Sub-pathway: IMP from 5-formamido-1-(5-phospho-D-ribosyl)imidazole-4-carboxamide
Step 1 of 1: IMP cyclohydrolase (EC 3.5.4.10); phosphoribosylaminoimidazolecarboxamide formyltransferase (EC 2.1.2.3). Genes: purH (DS2_09487, W7QQK9)
  IMP + H2O = 5-formamido-1-(5-phospho-D-ribosyl)imidazole-4-carboxamide [RHEA:18445]
  (6R)-10-formyltetrahydrofolate + 5-amino-1-(5-phospho-beta-D-ribosyl)imidazole-4-carboxamide = 5-formamido-1-(5-phospho-D-ribosyl)imidazole-4-carboxamide + (6S)-5,6,7,8-tetrahydrofolate [RHEA:22192]

Sub-pathway: N(1)-(5-phospho-D-ribosyl)glycinamide from 5-phospho-alpha-D-ribose 1-diphosphate
Step 1 of 2: amidophosphoribosyltransferase (EC 2.4.2.14). Genes: purF (DS2_00130, W7QGM8)
  5-phospho-beta-D-ribosylamine + L-glutamate + diphosphate = 5-phospho-alpha-D-ribose 1-diphosphate + L-glutamine + H2O [RHEA:14905]
Step 2 of 2: phosphoribosylamine--glycine ligase (EC 6.3.4.13). Genes: purD (DS2_09482, W7QMJ9)
  5-phospho-beta-D-ribosylamine + glycine + ATP = N(1)-(5-phospho-beta-D-ribosyl)glycinamide + ADP + phosphate + H(+) [RHEA:17453]

Sub-pathway: N(2)-formyl-N(1)-(5-phospho-D-ribosyl)glycinamide from N(1)-(5-phospho-D-ribosyl)glycinamide (10-formyl THF route)
Step 1 of 1: phosphoribosylglycinamide formyltransferase 1 (EC 2.1.2.2). Genes: purN (DS2_00485, W7QGT8)
  N(1)-(5-phospho-beta-D-ribosyl)glycinamide + (6R)-10-formyltetrahydrofolate = N(2)-formyl-N(1)-(5-phospho-beta-D-ribosyl)glycinamide + (6S)-5,6,7,8-tetrahydrofolate + H(+) [RHEA:15053]

Sub-pathway: 5-amino-1-(5-phospho-D-ribosyl)imidazole from N(2)-formyl-N(1)-(5-phospho-D-ribosyl)glycinamide
Step 1 of 2: phosphoribosylformylglycinamidine synthase (EC 6.3.5.3). Genes: purL (DS2_10727, W7QXA9)
  N(2)-formyl-N(1)-(5-phospho-beta-D-ribosyl)glycinamide + L-glutamine + ATP + H2O = 2-formamido-N(1)-(5-O-phospho-beta-D-ribosyl)acetamidine + L-glutamate + ADP + phosphate + H(+) [RHEA:17129]
Step 2 of 2: phosphoribosylformylglycinamidine cyclo-ligase (EC 6.3.3.1). Genes: purM (DS2_00490, W7R3E8)
  2-formamido-N(1)-(5-O-phospho-beta-D-ribosyl)acetamidine + ATP = 5-amino-1-(5-phospho-beta-D-ribosyl)imidazole + ADP + phosphate + H(+) [RHEA:23032]

Sub-pathway: 5-amino-1-(5-phospho-D-ribosyl)imidazole-4-carboxylate from 5-amino-1-(5-phospho-D-ribosyl)imidazole (N5-CAIR route)
Step 1 of 2: 5-(carboxyamino)imidazole ribonucleotide synthase (EC 6.3.4.18). Genes: purK (DS2_00170, W7QSV1)
  5-amino-1-(5-phospho-beta-D-ribosyl)imidazole + hydrogencarbonate + ATP = 5-carboxyamino-1-(5-phospho-D-ribosyl)imidazole + ADP + phosphate + 2 H(+) [RHEA:19317]
Step 2 of 2: 5-(carboxyamino)imidazole ribonucleotide mutase (EC 5.4.99.18). Genes: purE (DS2_00175, W7QWI4)
  5-carboxyamino-1-(5-phospho-D-ribosyl)imidazole + H(+) = 5-amino-1-(5-phospho-D-ribosyl)imidazole-4-carboxylate [RHEA:13193]

Sub-pathway: 5-amino-1-(5-phospho-D-ribosyl)imidazole-4-carboxamide from 5-amino-1-(5-phospho-D-ribosyl)imidazole-4-carboxylate
Step 1 of 2: phosphoribosylaminoimidazolesuccinocarboxamide synthase (EC 6.3.2.6). Genes: purC (DS2_17858, W7Q8I9)
  5-amino-1-(5-phospho-D-ribosyl)imidazole-4-carboxylate + L-aspartate + ATP = (2S)-2-[5-amino-1-(5-phospho-beta-D-ribosyl)imidazole-4-carboxamido]succinate + ADP + phosphate + 2 H(+) [RHEA:22628]
Step 2 of 2: adenylosuccinate lyase (EC 4.3.2.2). Genes: DS2_04400 (W7R193)
  N(6)-(1,2-dicarboxyethyl)-AMP = fumarate + AMP [RHEA:16853]
  (2S)-2-[5-amino-1-(5-phospho-beta-D-ribosyl)imidazole-4-carboxamido]succinate = 5-amino-1-(5-phospho-beta-D-ribosyl)imidazole-4-carboxamide + fumarate [RHEA:23920]

Sub-pathway: formate from 10-formyl-5,6,7,8-tetrahydrofolate
Step 1 of 1: formyltetrahydrofolate deformylase (EC 3.5.1.10). Genes: purU (DS2_03885, W7QFD7)
  (6R)-10-formyltetrahydrofolate + H2O = (6S)-5,6,7,8-tetrahydrofolate + formate + H(+) [RHEA:19833]

Pathway: IMP biosynthesis via de novo pathway (purine metabolism) in Catenovulum agarivorans DS-2.
